# Chemical carcinogenesis - DNA adducts - Tupaia chinensis (Chinese tree shrew)
KEGG pathway tup05204
Organism: Tupaia chinensis (Chinese tree shrew) (Eukaryotes > Animals > Mammals > Scandentia)
Projected from a reference pathway through KEGG orthologs, so not all of it need apply to this organism.
Class: Human Diseases > Cancer: overview

Genes:
- CBR1 (102493488): carbonyl reductase [NADPH] 1 [K00079; EC 1.1.1.184, 1.1.1.189, 1.1.1.197]
- NAT1 (102486411): arylamine N-acetyltransferase 1 [K00622; EC 2.3.1.5]
- 102487228: arylamine N-acetyltransferase 2-like [K00622; EC 2.3.1.5]
- 102470957: UDP-glucuronosyltransferase 2B31 [K00699; EC 2.4.1.17]
- 102473539: UDP-glucuronosyltransferase 2B31-like [K00699; EC 2.4.1.17]
- 102474797: UDP-glucuronosyltransferase 2B31-like [K00699; EC 2.4.1.17]
- UGT1A8 (102475126): UDP-glucuronosyltransferase 1-6 [K00699; EC 2.4.1.17]
- 102475216: UDP-glucuronosyltransferase 2B31 [K00699; EC 2.4.1.17]
- 102476237: UDP-glucuronosyltransferase 1-1 [K00699; EC 2.4.1.17]
- UGT1A1 (102477060): UDP-glucuronosyltransferase 1-1 [K00699; EC 2.4.1.17]
- 102488293: UDP-glucuronosyltransferase 1-1 [K00699; EC 2.4.1.17]
- 102496804: UDP-glucuronosyltransferase 2B31 [K00699; EC 2.4.1.17]
- 102497785: UDP-glucuronosyltransferase 2B31 [K00699; EC 2.4.1.17]
- 102498185: UDP-glucuronosyltransferase 2B31 [K00699; EC 2.4.1.17]
- 102499014: UDP-glucuronosyltransferase 2A3 [K00699; EC 2.4.1.17]
- 102500546: UDP-glucuronosyltransferase 2B17 [K00699; EC 2.4.1.17]
- 102500959: UDP-glucuronosyltransferase 2B17 [K00699; EC 2.4.1.17]
- 102501370: UDP-glucuronosyltransferase 2B17-like [K00699; EC 2.4.1.17]
- UGT2B17 (102501792): UDP-glucuronosyltransferase 2A1 [K00699; EC 2.4.1.17]
- UGT2A1 (102502487): UDP-glucuronosyltransferase 2A1 [K00699; EC 2.4.1.17]
- 106734159: UDP-glucuronosyltransferase 1-8-like [K00699; EC 2.4.1.17]
- MGST2 (102470932): microsomal glutathione S-transferase 2 [K00799; EC 2.5.1.18]
- 102477020: glutathione S-transferase A4 [K00799; EC 2.5.1.18]
- 102477705: glutathione S-transferase A4 [K00799; EC 2.5.1.18]
- 102478253: glutathione S-transferase omega-1-like [K00799; EC 2.5.1.18]
- MGST1 (102478748): microsomal glutathione S-transferase 1 [K00799; EC 2.5.1.18]
- GSTM1 (102479291): glutathione S-transferase Mu 2 [K00799; EC 2.5.1.18]
- MGST3 (102479635): microsomal glutathione S-transferase 3 [K00799; EC 2.5.1.18]
- 102480006: glutathione S-transferase A2 [K00799; EC 2.5.1.18]
- GSTM3 (102481112): glutathione S-transferase Mu 3 [K00799; EC 2.5.1.18]
- 102481953: glutathione S-transferase A2 [K00799; EC 2.5.1.18]
- 102483550: glutathione S-transferase theta-1 [K00799; EC 2.5.1.18]
- GSTO2 (102483771): glutathione S-transferase omega-2 [K00799; EC 2.5.1.18]
- GSTO1 (102485880): glutathione S-transferase omega 1 [K00799; EC 2.5.1.18]
- 102486356: glutathione S-transferase theta-2B-like [K00799; EC 2.5.1.18]
- GSTA1 (102487582): glutathione S-transferase A1 [K00799; EC 2.5.1.18]
- 102487997: glutathione S-transferase-like [K00799; EC 2.5.1.18]
- 102490230: glutathione S-transferase theta-1 [K00799; EC 2.5.1.18]
- 102490659: glutathione S-transferase theta-4 [K00799; EC 2.5.1.18]
- 102491074: glutathione S-transferase theta-1 [K00799; EC 2.5.1.18]
- 102497215: microsomal glutathione S-transferase 1-like [K00799; EC 2.5.1.18]
- 106733134: glutathione S-transferase Mu 1-like [K00799; EC 2.5.1.18]
- SULT1A1 (102492261): sulfotransferase 1A1 [K01014; EC 2.8.2.1]
- EPHX1 (102495357): epoxide hydrolase 1 [K01253; EC 3.3.2.9]
- HPGDS (102485301): hematopoietic prostaglandin D synthase [K04097; EC 5.3.99.2, 2.5.1.18]
- CYP1A1 (102484009): cytochrome P450 1A1 [K07408; EC 1.14.14.1]
- CYP1A2 (102484432): cytochrome P450 1A2 [K07409; EC 1.14.14.1]
- CYP1B1 (102492978): cytochrome P450 1B1 [K07410; EC 1.14.14.1]
- 102467726: cytochrome P450 2C3 [K07413; EC 1.14.14.1]
- 102501371: cytochrome P450 2C19-like [K07413; EC 1.14.14.1]
- 102503066: cytochrome P450 2C3 [K07413; EC 1.14.14.1]
- CYP2E1 (102496668): cytochrome P450 family 2 subfamily E1 [K07415; EC 1.14.14.-]
- 102494214: cytochrome P450 3A4 [K07424; EC 1.14.14.1]
- 102469211: bile salt sulfotransferase-like [K11822; EC 2.8.2.14]
- 102470067: bile salt sulfotransferase [K11822; EC 2.8.2.14]
- PTGS2 (102478264): prostaglandin-endoperoxide synthase 2 [K11987; EC 1.14.99.1]
- GSTK1 (102501334): glutathione S-transferase kappa 1 [K13299; EC 2.5.1.18]
- HSD11B1L (102468477): hydroxysteroid 11-beta dehydrogenase 1 like [K15680; EC 1.1.1.146]
- HSD11B1 (102502602): hydroxysteroid 11-beta dehydrogenase 1 [K15680; EC 1.1.1.146]
- 102468765: glutathione S-transferase P [K23790; EC 2.5.1.18]
- 102470193: glutathione S-transferase P [K23790; EC 2.5.1.18]
